One subsystem of EMBL GEMs Vibrio scophthalmi VS 12, a genome-scale metabolic model of Vibrio scophthalmi VS 12: 3 reactions and 3 genes.
The model file names no subsystems; reactions are grouped by the subsystem or pathway that their identifiers have in BiGG, VMH, KEGG or MetaCyc, so a group may be only a fragment of its pathway.

1. L-alanine dehydrogenase, EC 1.4.1.1
   L-Alanine + H2O + NAD+ → H+ + NADH + Ammonium + Pyruvate  (cytosol)
   Genes: WP_065430153.1

2. Carboxyspermidine dehydrogenase, EC 1.5.1.43
   L-Aspartate 4-semialdehyde + H+ + NADPH + Putrescine → H2O + NADP+ + Carboxyspermidine  (cytosol)
   Genes: WP_065430450.1

3. Carboxynorspermidine decarboxylase, EC 4.1.1.96
   H+ + Carboxyspermidine → CO2 + Spermidine  (cytosol)
   Genes: WP_065430449.1

Genes: WP_065430153.1, WP_065430449.1, WP_065430450.1

Subsystem: Amino Acid Metabolism